Hexose metabolism in Ruminiclostridium cellobioparum subsp. termitidis CT1112

Class: Carbohydrate metabolism. Proteins placed by automatic annotation (unreviewed entries).

Member: aldose 1-epimerase (EC 5.1.3.3). Genes: CTER_2571 (S0FIH8)
  alpha-D-glucose = beta-D-glucose [RHEA:10264]
